Biotin biosynthesis in Campylobacter mucosalis CCUG 21559

Class: Cofactor biosynthesis. Proteins placed by automatic annotation (unreviewed entries).

Sub-pathway: 7,8-diaminononanoate from 8-amino-7-oxononanoate (SAM route)
Step 1 of 1: adenosylmethionine--8-amino-7-oxononanoate transaminase (EC 2.6.1.62). Genes: bioA (CMUC_0153, A0A6G5QE95)
  (8S)-8-amino-7-oxononanoate + S-adenosyl-L-methionine = S-adenosyl-4-methylsulfanyl-2-oxobutanoate + (7R,8S)-7,8-diammoniononanoate [RHEA:16861]

Sub-pathway: biotin from 7,8-diaminononanoate
Step 1 of 2: dethiobiotin synthase (EC 6.3.3.3). Genes: bioD (CMUC_0152, A0A6G5QE91)
  (7R,8S)-7,8-diammoniononanoate + CO2 + ATP = (4R,5S)-dethiobiotin + ADP + phosphate + 3 H(+) [RHEA:15805]
  (7R,8S)-8-amino-7-(carboxyamino)nonanoate + ATP = (4R,5S)-dethiobiotin + ADP + phosphate + H(+) [RHEA:63684]
Step 2 of 2: biotin synthase (EC 2.8.1.6). Genes: bioB (CMUC_0341, A0A6G5QEV7)
  (4R,5S)-dethiobiotin + (sulfur carrier)-SH + 2 reduced [2Fe-2S]-[ferredoxin] + 2 S-adenosyl-L-methionine = (sulfur carrier)-H + biotin + 2 5'-deoxyadenosine + 2 L-methionine + 2 oxidized [2Fe-2S]-[ferredoxin] [RHEA:22060]
